Organism: Prosthecomicrobium pneumaticum. Proteins placed by automatic annotation (unreviewed entries).

Sub-pathway: AMP from ADP
Step 1 of 1: adenylate kinase (EC 2.7.4.3). Genes: adk (GGQ63_003306, A0A7W9FNZ9)
  AMP + ATP = 2 ADP [RHEA:12973]

Sub-pathway: AMP from adenine
Step 1 of 1: adenine phosphoribosyltransferase (EC 2.4.2.7). Genes: apt (GGQ63_001051, A0A7W9CUM9)
  AMP + diphosphate = 5-phospho-alpha-D-ribose 1-diphosphate + adenine [RHEA:16609]

Pathway: AMP biosynthesis via salvage pathway (purine metabolism) in Prosthecomicrobium pneumaticum.
